# DNA replication - Collinsella aerofaciens
KEGG pathway caer03030
Organism: Collinsella aerofaciens (Prokaryotes > Bacteria > Actinomycetota > Collinsella)
The steps and any description are KEGG's general ones. This genome's genes are matched to them by orthology.
Class: Genetic Information Processing > Replication and repair

## Genes
  CSV91_04435: DNA polymerase III subunit alpha [K02337; EC 2.7.7.7]
  CSV91_08600: hypothetical protein [K02343; EC 2.7.7.7]
  CSV91_06370: DNA polymerase III subunit delta' [K02341; EC 2.7.7.7]
  holA (CSV91_03325): DNA polymerase III subunit delta [K02340; EC 2.7.7.7]
  dnaN (CSV91_07630): DNA polymerase III subunit beta [K02338; EC 2.7.7.7]
  dnaB (CSV91_07730): replicative DNA helicase [K02314; EC 5.6.2.3]
  CSV91_02265: DNA primase [K02316; EC 2.7.7.101]
  CSV91_07715: single-stranded DNA-binding protein [K03111]
  CSV91_01085: ribonuclease HI [K03469; EC 3.1.26.4]
  CSV91_03485: ribonuclease HII [K03470; EC 3.1.26.4]
  CSV91_01685: DNA polymerase I [K02335; EC 2.7.7.7]
  CSV91_09460: DNA ligase (NAD(+)) LigA [K01972; EC 6.5.1.2]
